One subsystem of AGORA2 Enterobacter cancerogenus ATCC 35316, a genome-scale metabolic model of Enterobacter cancerogenus ATCC 35316, version 2.01: 25 reactions and 31 genes.

- 2-Hydroxy-3-keto-5-methylthiopentenyl-1-phosphate => 2,3-diketo-5-methylthio-1-phosphopentane in the cytosol. 2-Hydroxy-3-keto-5-methylthiopentenyl-1-phosphate isomerase (EC 5.3.2.5), encoded by 500639.8.peg.2151. MetaNetX MNXR20759.
- 2,3-diketo-5-methylthio-1-phosphopentane + Water => 1,2-Dihydroxy-5-(Methylthio)Pent-1-En-3-One + proton + hydrogenphosphate in the cytosol. Acireductone Synthase (Homo Sapiens), encoded by 500639.8.peg.2151. MetaNetX MNXR71471.
- 1,2-Dihydroxy-5-(Methylthio)Pent-1-En-3-One + O2 => 2-keto-4-methylthiobutyrate + Formate + proton in the cytosol. Acireductone Dixoygenase 1 (Homo Sapiens), encoded by 500639.8.peg.2150. MetaNetX MNXR81721.
- L-homoserine + Succinyl-CoA => Coenzyme A + O-Succinyl-L-homoserine in the cytosol. homoserine O-succinyltransferase (EC 2.3.1.46), encoded by 500639.8.2511.peg. MetaNetX MNXR3051.
- L-cysteine + O-Succinyl-L-homoserine <=> L-cystathionine + proton + Succinate in the cytosol. O-succinylhomoserine lyase reversible (EC 4.2.99.9), encoded by 500639.8.peg.4115. MetaNetX MNXR15065.
- L-cystathionine + Water => 2-Oxobutanoate + L-cysteine + Ammonium in the cytosol. Cystathionine G-Lyase (EC 4.4.1.1), encoded by 500639.8.peg.1083. Rhea 14008; KEGG R01001; MetaNetX MNXR97012.
- L-cysteine + Water => Hydrogen sulfide + Ammonium + Pyruvate in the cytosol. Cysteine Desulfhydrase (EC 4.4.1.1), encoded by 500639.8.peg.1083 or 500639.8.peg.3598. MetaNetX MNXR82085.
- O-Acetyl-L-serine + Hydrogen sulfide => Acetate + L-cysteine + proton in the cytosol. cysteine synthase (EC 2.5.1.47), encoded by 500639.8.1084_8.peg or 500639.8.192_5.peg or 500639.8.198_7.peg or 500639.8.2916_7.peg. MetaNetX MNXR30965.
- O-Acetyl-L-serine + Reduced thioredoxin + thiosulfate(2-) <=> Acetate + L-cysteine + proton + Sulfite + Oxidized thioredoxin in the cytosol. cysteine synthase (Thiosulfate) (EC 2.5.1.47), encoded by 500639.8.peg.1084 or 500639.8.peg.192 or 500639.8.peg.198 or 500639.8.peg.2916. MetaNetX MNXR82091.
- O-Acetyl-L-homoserine + L-cysteine => Acetate + L-cystathionine + proton in the cytosol. O-Acetyl-L-homoserine succinate-lyase (adding cysteine) (EC 2.5.1.48), encoded by 500639.8.4115.peg. MetaNetX MNXR79604.
- L-cystathionine + Water => L-homocysteine + Ammonium + Pyruvate in the cytosol. cystathionine b-lyase (EC 4.4.1.8), encoded by 500639.8.3598_18.peg. MetaNetX MNXR93712.
- L-homocysteine + L-serine => L-cystathionine + Water in the cytosol. Cystathionine Beta-Synthase (EC 4.2.1.22), encoded by 500639.8.1084_8.peg or 500639.8.192_5.peg or 500639.8.198_7.peg or 500639.8.2916_7.peg. Rhea 10115; KEGG R01290; MetaNetX MNXR97019.
- S-Adenosyl-L-methionine + L-homocysteine => S-Adenosyl-L-homocysteine + proton + L-methionine in the cytosol. homocysteine S-methyltransferase (EC 2.1.1.10), encoded by 500639.8.2825.peg. MetaNetX MNXR2929.
- 5 Methyltetrahydropteroyltri L glutamate + S-Adenosyl-L-homocysteine + proton <=> S-Adenosyl-L-methionine + Tetrahydropteroyltri L glutamate in the cytosol. Methyltransferase (EC 2.1.1.-), encoded by 500639.8.peg.1252 or 500639.8.peg.4185. MetaNetX MNXR29256.
- S-Adenosyl-L-homocysteine + Water <=> Adenine + S-Ribosyl-L-homocysteine in the cytosol. S-adenosylhomocysteine nucleosidase reversible (EC 3.2.2.9), encoded by 500639.8.peg.368. MetaNetX MNXR579.
- S-Ribosyl-L-homocysteine => 4,5-dihydroxy-2,3-pentanedione + L-homocysteine in the cytosol. S-ribosylhomocysteine cleavage enzyme (EC 4.4.1.21), encoded by 500639.8.peg.3298. MetaNetX MNXR4623.
- 5-Methyltetrahydrofolate + L-homocysteine => proton + L-methionine + 5,6,7,8-Tetrahydrofolate in the cytosol. Methionine Synthase (EC 2.1.1.13), encoded by 500639.8.2505.peg. Rhea 11175; KEGG R00946; MetaNetX MNXR101481.
- ATP + Water + L-methionine => S-Adenosyl-L-methionine + hydrogenphosphate + Diphosphate in the cytosol. Methionine Adenosyltransferase (EC 2.5.1.6), encoded by 500639.8.peg.3515. Rhea 21083; KEGG R00177; MetaNetX MNXR101407.
- L-Methionine Sulfoxide + Reduced thioredoxin <=> Water + L-methionine + Oxidized thioredoxin in the cytosol. L-methionine-S-oxide reductase, reversible (EC 1.8.4.13, 1.8.4.14), encoded by 500639.8.peg.3985. MetaNetX MNXR83306.
- 5 Methyltetrahydropteroyltri L glutamate + L-homocysteine => L-methionine + Tetrahydropteroyltri L glutamate in the cytosol. 5 methyltetrahydropteroyltriglutamate homocysteine S methyltransferase (EC 2.1.1.14), encoded by 500639.8.1252_18.peg or 500639.8.1314_20.peg or 500639.8.4185_18.peg. MetaNetX MNXR7613.
- Hydrogen sulfide + O-Succinyl-L-homoserine => proton + L-homocysteine + Succinate in the cytosol. O-succinylhomoserine lyase (H2S), irreversible (EC 4.2.99.9), encoded by 500639.8.peg.4115. MetaNetX MNXR32404.
- Water + O-Succinyl-L-homoserine => 2-Oxobutanoate + proton + Ammonium + Succinate in the cytosol. O-succinylhomoserine lyase (elimination), encoded by 500639.8.peg.4115.
- Phosphoadenosine phosphosulfate + Reduced thioredoxin => 2 proton + adenosine 3,5-bismonophosphate(4-) + Sulfite + Oxidized thioredoxin in the cytosol. RE3009C, encoded by 500639.8.peg.3367. MetaNetX MNXR83571.
- Acetyl-CoA + L-serine => O-Acetyl-L-serine + Coenzyme A in the cytosol. Serine acetyltransferase (EC 2.3.1.30), encoded by 500639.8.2701_1.peg. MetaNetX MNXR4808.
- L-serine => Ammonium + Pyruvate in the cytosol. L-Serine Ammonia-Lyase Ec:4.3.1.17, encoded by 500639.8.peg.1691 or 500639.8.peg.3389. MetaNetX MNXR84190.

Genes: 500639.8.peg.1252, 500639.8.peg.4185, 500639.8.peg.368, 500639.8.peg.1083, 500639.8.peg.3598, 500639.8.1084_8.peg, 500639.8.192_5.peg, 500639.8.198_7.peg, 500639.8.2916_7.peg, 500639.8.peg.1084, 500639.8.peg.192, 500639.8.peg.198, 500639.8.peg.2916, 500639.8.3598_18.peg, 500639.8.peg.2150, 500639.8.peg.2151, 500639.8.2825.peg, 500639.8.2511.peg, 500639.8.peg.3515, 500639.8.4115.peg, 500639.8.2505.peg, 500639.8.peg.3985, 500639.8.1252_18.peg, 500639.8.1314_20.peg, 500639.8.4185_18.peg, 500639.8.peg.3367, 500639.8.peg.3298, 500639.8.2701_1.peg, 500639.8.peg.4115, 500639.8.peg.1691, 500639.8.peg.3389

Subsystem: Methionine and cysteine metabolism